Organism: Rattus norvegicus (translated from human by orthology)
Evidence: text mining, prediction, high-throughput screens or automatic expansion of pathway diagrams; not curated as such by hand

Text-mined or predicted regulation:
1. Transcription factors without a cited paper, each regulates transcription of [this gene product]: A0A8I5ZMQ8, Egr1, Foxp1, Hnf4a, Zfp263 [PAZAR, DoRothEA confidence D]

Target: Kif19
Identifier: D4A976